Aromatic Compounds Degradation, B Ketoadipate pathway in Actinomadura atramentaria DSM 43919 SF2197
Subsystem of EMBL GEMs Actinomadura atramentaria DSM 43919 SF2197, a genome-scale metabolic model of Actinomadura atramentaria DSM 43919 SF2197. It holds 7 reactions and 3 genes.
The model file names no subsystems; reactions are grouped by the subsystem or pathway that their identifiers have in BiGG, VMH, KEGG or MetaCyc, so a group may be only a fragment of its pathway.

1. Benzoate 1,2-dioxygenase, EC 1.14.12.10
   H+ + NADH + O2 + Benzoate => NAD+ + Cis-1,2-Dihydroxycyclohexa-3,5-diene-1-carboxylate  (cytosol)

2. 1,2-dihydrodihydroxybenzoate dehydrogenase, EC 1.3.1.25
   NAD+ + Cis-1,2-Dihydroxycyclohexa-3,5-diene-1-carboxylate => CO2 + NADH + Catechol  (cytosol)
   Genes: WP_019632131.1

3. Catechol 1,2-dioxygenase;, EC 1.13.11.1
   O2 + Catechol => 2 H+ + Cis,cis-Muconate  (cytosol)

4. Muconate cycloisomerase, EC 5.5.1.1
   H+ + Cis,cis-Muconate <=> Mucolactone  (cytosol)
   Genes: WP_084693270.1

5. Mucolactone isomerase, EC 5.3.3.4
   Mucolactone <=> 5-Oxo-4,5-dihydrofuran-2-acetate  (cytosol)

6. 3-oxoadipate enol-lactone hydrolase, EC 3.1.1.24
   H2O + 5-Oxo-4,5-dihydrofuran-2-acetate => H+ + 3-Oxoadipate  (cytosol)
   Genes: WP_019634789.1

7. 3-oxoadipate CoA-transferase, EC 2.8.3.6
   Succinyl-CoA + 3-Oxoadipate => 3-Oxoadipyl-CoA + Succinate  (cytosol)